MapMan bin: Protein translocation > nucleus > nucleocytoplasmic transport > nuclear pore complex (NPC) > central subcomplex > nucleoporin (NUP35)
Species: Quercus lobata
Database: MapMan bin assignment (PLAZA 5.0)
Identifier: 23.5.1.1.6.5
Parent bin: Protein translocation > nucleus > nucleocytoplasmic transport > nuclear pore complex (NPC) > central subcomplex

Genes assigned to this bin (1):
- LOC115992188 (mitotic phosphoprotein N' end (MPPN) family protein)
